KBase model GCF_000513475.1: Sulfur metabolism
Organism: Candidatus Babela massiliensis
3 reactions.
The model file names no subsystems; reactions are grouped by the subsystem or pathway that their identifiers have in BiGG, VMH, KEGG or MetaCyc, so a group may be only a fragment of its pathway.

reaction | equation | compartment | EC | gene rule | PMID
L-homocysteine hydrogen-sulfide-lyase (deaminating; 2-oxobutanoate-forming) | NH3 + H+ + 2-Oxobutyrate + H2S → H2O + Homocysteine | cytosol | 4.4.1.2 | - | -
adenosine 3',5'-bisphosphate,sulfite:oxidized-thioredoxin oxidoreductase (3'-phosphoadenosine-5'-phosphosulfate -forming) | 3-phosphoadenylylsulfate + trdrd → Adenosine 3-5-bisphosphate + H+ + Sulfite + trdox | cytosol | 1.8.4.8 | - | -
Sulfite:ferricytochrome-c oxidoreductase | Sulfate + 3 H+ + 2 Cytochrome c2+ → H2O + Sulfite + 2 Cytochrome c3+ | cytosol | 1.8.2.1 | - | -